MapMan bin: Chromatin organisation > post-translational histone modification > histone lysine methylation > COMPASS histone trimethylation complex > component WDR5
Species: Gossypium hirsutum
Database: MapMan bin assignment (PLAZA 5.0)
Identifier: 12.3.3.1.3
Parent bin: Chromatin organisation > post-translational histone modification > histone lysine methylation > COMPASS histone trimethylation complex

Genes assigned to this bin (4):
- Gohir.D08G055200
- Gohir.A08G045160
- Gohir.D11G212900
- Gohir.A11G210200
